Organism: Vreelandella subterranea. Proteins placed by automatic annotation (unreviewed entries).

Sub-pathway: 1-deoxy-D-xylulose 5-phosphate from D-glyceraldehyde 3-phosphate and pyruvate
Step 1 of 1: 1-deoxy-D-xylulose-5-phosphate synthase (EC 2.2.1.7). Genes: dxs (SAMN04487958_101348, A0A1H9PQU8)
  D-glyceraldehyde 3-phosphate + pyruvate + H(+) = 1-deoxy-D-xylulose 5-phosphate + CO2 [RHEA:12605]

Pathway: 1-deoxy-D-xylulose 5-phosphate biosynthesis (metabolic intermediate biosynthesis) in Vreelandella subterranea.
